Lipoprotein biosynthesis (diacylglyceryl transfer) in Pseudomonas abyssi

Class: Protein modification. Proteins placed by automatic annotation (unreviewed entries).

Member: phosphatidylglycerol--prolipoprotein diacylglyceryl transferase (EC 2.5.1.145). Genes: lgt (CNQ84_05155, A0A2A3MKD4)
  L-cysteinyl-[prolipoprotein] + a 1,2-diacyl-sn-glycero-3-phospho-(1'-sn-glycerol) = an S-1,2-diacyl-sn-glyceryl-L-cysteinyl-[prolipoprotein] + sn-glycerol 1-phosphate + H(+) [RHEA:56712]
Other members. Genes: lgt (ASB58_00635, A0ACD6B427)
